Tetrahydrofolate interconversion in Rhizobacter koreensis

Class: One-carbon metabolism. Proteins placed by automatic annotation (unreviewed entries).

Member: glycine hydroxymethyltransferase (EC 2.1.2.1). Genes: glyA (HQN59_15775, A0A7Y6TXM8)
  (6R)-5,10-methylene-5,6,7,8-tetrahydrofolate + glycine + H2O = (6S)-5,6,7,8-tetrahydrofolate + L-serine [RHEA:15481]
Member: methylenetetrahydrofolate reductase (NADH) (EC 1.5.1.54); methylenetetrahydrofolate reductase [NAD(P)H] (EC 1.5.1.20). Genes: metF (HQN59_11985, A0A7Y6NNK8)
  (6S)-5-methyl-5,6,7,8-tetrahydrofolate + NAD(+) = (6R)-5,10-methylene-5,6,7,8-tetrahydrofolate + NADH + H(+) [RHEA:19821]
Member: methylenetetrahydrofolate dehydrogenase (NADP(+)) (EC 1.5.1.5); methenyltetrahydrofolate cyclohydrolase (EC 3.5.4.9). Genes: folD (HQN59_04735, A0A7Y6NKU4)
  (6R)-5,10-methylene-5,6,7,8-tetrahydrofolate + NADP(+) = (6R)-5,10-methenyltetrahydrofolate + NADPH [RHEA:22812]
  (6R)-5,10-methenyltetrahydrofolate + H2O = (6R)-10-formyltetrahydrofolate + H(+) [RHEA:23700]
